L-homocysteine biosynthesis in Natrialba chahannaoensis JCM 10990

Class: Amino-acid biosynthesis. Proteins placed by automatic annotation (unreviewed entries).

Sub-pathway: L-homocysteine from S-adenosyl-L-homocysteine
Step 1 of 1: adenosylhomocysteinase (EC 3.13.2.1). Genes: ahcY (C482_04576, M0AW47)
  S-adenosyl-L-homocysteine + H2O = L-homocysteine + adenosine [RHEA:21708]
